A KEGG organism pathway
Organism: Pyramidobacter piscolens (Prokaryotes > Bacteria > Synergistota > Pyramidobacter)
Projected from a reference pathway through KEGG orthologs, so not all of it need apply to this organism.

[Reactions]
L-Asparagine => L-Aspartate. L-Asparagine + H2O <=> L-Aspartate + Ammonia (R00485, EC 3.5.1.1). Catalysed by L-asparaginase: CE91St28_10950, CE91St28_11310.
3-Cyano-L-alanine => gamma-Glutamyl-beta-cyanoalanine. 3-Cyano-L-alanine + L-Glutamate <=> gamma-Glutamyl-beta-cyanoalanine + H2O (R03970, EC 2.3.2.2). Catalysed by gamma-glutamyltranspeptidase / glutathione hydrolase: CE91St28_07390, CE91St28_18630, ggt (CE91St28_21110).
3-Aminopropiononitrile => gamma-Glutamyl-beta-aminopropiononitrile. 3-Aminopropiononitrile + L-Glutamate <=> gamma-Glutamyl-beta-aminopropiononitrile + H2O (R03971, EC 2.3.2.2). Catalysed by gamma-glutamyltranspeptidase / glutathione hydrolase: CE91St28_07390, CE91St28_18630, ggt.
Glycine <=> L-Serine. 5,10-Methylenetetrahydrofolate + Glycine + H2O <=> Tetrahydrofolate + L-Serine (R00945, EC 2.1.2.1). Catalysed by glycine hydroxymethyltransferase: glyA_1 (CE91St28_02870), glyA_2 (CE91St28_04300).

This pathway is Cyanoamino acid metabolism - Pyramidobacter piscolens.
KEGG pathway ppio00460
Class: Metabolism > Metabolism of other amino acids
